EMBL GEMs Siphonobacter aquaeclarae DSM 21668: Threonine and Lysine Metabolism
Organism: Siphonobacter aquaeclarae DSM 21668
12 reactions and 15 genes.
The model file names no subsystems; reactions are grouped by the subsystem or pathway that their identifiers have in BiGG, VMH, KEGG or MetaCyc, so a group may be only a fragment of its pathway.

1. Aspartate kinase, EC 2.7.2.4
   L-Aspartate + ATP <=> 4-Phospho-L-aspartate + ADP  (cytosol)
   Genes: WP_093200103.1 or WP_093206059.1

2. Aspartate-semialdehyde dehydrogenase, EC 1.2.1.11
   L-Aspartate 4-semialdehyde + Nicotinamide adenine dinucleotide phosphate + Phosphate <=> 4-Phospho-L-aspartate + H+ + Nicotinamide adenine dinucleotide phosphate - reduced  (cytosol)
   Genes: WP_093199821.1

3. L-allo-threonine dehydrogenase, EC 1.1.1.381
   L-Allo-threonine + Nicotinamide adenine dinucleotide phosphate <=> L-2-Amino-3-oxobutanoate + H+ + Nicotinamide adenine dinucleotide phosphate - reduced  (cytosol)
   Genes: WP_093203379.1

4. Homoserine dehydrogenase (NADPH), EC 1.1.1.3
   L-Homoserine + Nicotinamide adenine dinucleotide phosphate <=> L-Aspartate 4-semialdehyde + H+ + Nicotinamide adenine dinucleotide phosphate - reduced  (cytosol)
   Genes: WP_093206059.1

5. Dihydrodipicolinate synthase
   L-Aspartate 4-semialdehyde + Pyruvate => 2,3-Dihydrodipicolinate + H+ + 2 H2O  (cytosol)
   Genes: WP_093204186.1

6. Dihydrodipicolinate reductase (NADPH), EC 1.3.1.26
   2,3-Dihydrodipicolinate + H+ + Nicotinamide adenine dinucleotide phosphate - reduced => Nicotinamide adenine dinucleotide phosphate + 2,3,4,5-Tetrahydrodipicolinate  (cytosol)
   Genes: WP_093201295.1

7. Tetrahydrodipicolinate succinylase, EC 2.3.1.117
   H2O + Succinyl-CoA + 2,3,4,5-Tetrahydrodipicolinate => Coenzyme A + N-Succinyl-2-L-amino-6-oxoheptanedioate  (cytosol)
   Genes: WP_093204255.1 or WP_093207118.1

8. Succinyldiaminopimelate transaminase, EC 2.6.1.17
   2-Oxoglutarate + N-Succinyl-LL-2,6-diaminoheptanedioate <=> L-Glutamate + N-Succinyl-2-L-amino-6-oxoheptanedioate  (cytosol)
   Genes: WP_093198250.1 or WP_093200048.1 or WP_093208451.1

9. Succinyl-diaminopimelate desuccinylase, EC 3.5.1.18
   H2O + N-Succinyl-LL-2,6-diaminoheptanedioate => LL-2,6-Diaminoheptanedioate + Succinate  (cytosol)
   Genes: WP_093208443.1

10. Diaminopimelate epimerase, EC 5.1.1.7
   LL-2,6-Diaminoheptanedioate <=> Meso-2,6-Diaminoheptanedioate  (cytosol)
   Genes: WP_093204303.1

11. Diaminopimelate decarboxylase, EC 4.1.1.20
   Meso-2,6-Diaminoheptanedioate + H+ => CO2 + L-Lysine  (cytosol)
   Genes: WP_093203394.1

12. Threonine synthase, EC 4.2.3.1
   H2O + O-Phospho-L-homoserine => Phosphate + L-Threonine  (cytosol)
   Genes: WP_093201390.1

Genes: WP_093199821.1, WP_093200103.1, WP_093206059.1, WP_093203379.1, WP_093203394.1, WP_093204303.1, WP_093201295.1, WP_093204186.1, WP_093208443.1, WP_093198250.1, WP_093200048.1, WP_093208451.1, WP_093204255.1, WP_093207118.1, WP_093201390.1